Organism: Triticum turgidum
Source: MapMan bin assignment (PLAZA 5.0)

Genes assigned to this bin (5):
TRITD5Bv1G021170, TRITD5Av1G209720, TRITD2Av1G008660, TRITD5Av1G020360, TRITD2Bv1G011820

MapMan bin: Protein homeostasis > ubiquitin-proteasome system > ubiquitin-fold protein conjugation > Cullin-based ubiquitylation complexes > SKP1-CUL1-FBX (SCF) E3 ubiquitin ligase complexes > adaptor protein exchange factor (CAND1)
Identifier: 19.2.2.8.1.5
Parent bin: Protein homeostasis > ubiquitin-proteasome system > ubiquitin-fold protein conjugation > Cullin-based ubiquitylation complexes > SKP1-CUL1-FBX (SCF) E3 ubiquitin ligase complexes
